Organism: Physcomitrium patens
Source: MapMan bin assignment (PLAZA 5.0)

Synthase (4):
- LOC112277341 (trifunctional UDP-glucose 4,6-dehydratase/UDP-4-keto-6-deoxy-D-glucose 3,5-epimerase/UDP-4-keto-L-rhamnose-reductase RHM1)
- LOC112282427 (trifunctional UDP-glucose 4,6-dehydratase/UDP-4-keto-6-deoxy-D-glucose 3,5-epimerase/UDP-4-keto-L-rhamnose-reductase RHM1)
- LOC112283081 (trifunctional UDP-glucose 4,6-dehydratase/UDP-4-keto-6-deoxy-D-glucose 3,5-epimerase/UDP-4-keto-L-rhamnose-reductase RHM2)
- LOC112293936 (trifunctional UDP-glucose 4,6-dehydratase/UDP-4-keto-6-deoxy-D-glucose 3,5-epimerase/UDP-4-keto-L-rhamnose-reductase RHM1)

Synthase (3):
LOC112277341, LOC112282427, LOC112293936

MapMan bin: Carbohydrate metabolism > nucleotide sugar biosynthesis > nucleotide rhamnose biosynthesis
Identifier: 3.13.6
Parent bin: Carbohydrate metabolism > nucleotide sugar biosynthesis
Child terms with annotated genes: Carbohydrate metabolism > nucleotide sugar biosynthesis > nucleotide rhamnose biosynthesis > UDP-L-rhamnose synthase (RHM) (4); Carbohydrate metabolism > nucleotide sugar biosynthesis > nucleotide rhamnose biosynthesis > dTDP-rhamnose synthase (NRS-ER) (3)
